L-valine biosynthesis in Salmonella enterica subsp. enterica serovar Typhimurium str. 14028S

Class: Amino-acid biosynthesis. Proteins placed by automatic annotation (unreviewed entries).

Sub-pathway: L-valine from pyruvate
Step 1 of 4: acetolactate synthase (EC 2.2.1.6). Genes: ilvI (STM14_0139, A0A0F6AWQ5), ilvH (STM14_0140, A0A0F6AWQ6), ilvN (STM14_4576, A0A0F6B8V5), ilvB (STM14_4577, A0A0F6B8V6), ilvG (STM14_4698, A0A0F6B965)
  2 pyruvate + H(+) = (2S)-2-acetolactate + CO2 [RHEA:25249]
Step 2 of 4: ketol-acid reductoisomerase (NADP(+)) (EC 1.1.1.86); ketol-acid reductoisomerase [NAD(P)(+)] (EC 1.1.1.383). Genes: ilvC (STM14_4706, A0A0F6B973)
  (2R)-2,3-dihydroxy-3-methylbutanoate + NADP(+) = (2S)-2-acetolactate + NADPH + H(+) [RHEA:22068]
  (2R,3R)-2,3-dihydroxy-3-methylpentanoate + NADP(+) = (S)-2-ethyl-2-hydroxy-3-oxobutanoate + NADPH + H(+) [RHEA:13493]
Step 3 of 4: dihydroxy-acid dehydratase (EC 4.2.1.9). Genes: ilvD (STM14_4701, A0A0F6B968)
  (2R)-2,3-dihydroxy-3-methylbutanoate = 3-methyl-2-oxobutanoate + H2O [RHEA:24809]
  (2R,3R)-2,3-dihydroxy-3-methylpentanoate = (S)-3-methyl-2-oxopentanoate + H2O [RHEA:27694]
Step 4 of 4: branched-chain-amino-acid transaminase (EC 2.6.1.42). Genes: ilvE (STM14_4700, A0A0F6B967)
  L-valine + 2-oxoglutarate = 3-methyl-2-oxobutanoate + L-glutamate [RHEA:24813]
  L-isoleucine + 2-oxoglutarate = (S)-3-methyl-2-oxopentanoate + L-glutamate [RHEA:24801]
  L-leucine + 2-oxoglutarate = 4-methyl-2-oxopentanoate + L-glutamate [RHEA:18321]
